Organism: Chlamydomonas reinhardtii

Inferred computationally, by protein orthology, from the curated rice pathway; names of forms and residue numbers follow that pathway's proteins.

Steps (the source gives no order):

(1) isochorismate synthase, plastid
CRSM => isochorismate
Location: plastid stroma
Catalyst: Homologues of isochorismate synthase 1 (LOC_OS09G19734.1), isochorismate synthase activity (EC 5.4.4.2)
Where:
  CRSM = chorismic acid
  isochorismate = isochorismic acid
  Homologues of isochorismate synthase 1 (LOC_OS09G19734.1) = any of CHLRE_01g013700v5, CHLRE_05g241950v5

(2) 4-(2'-carboxyphenyl)-4-oxobutyryl-CoA->coenzyme A+1,4-dihydroxy-2-naphthoate
4-(2'-carboxyphenyl)-4-oxobutyryl-CoA [cytoplasm] => CoA-SH [plastid stroma] + 1,4-dihydroxy-2-naphthoate [plastid stroma]
Catalyst: CHLRE_02g114250v5 [plastid stroma]
Where:
  CoA-SH = coenzyme A(4-)
  1,4-dihydroxy-2-naphthoate = 1,4-dihydroxy-2-naphthoic acid

Genes (3): CHLRE_01g013700v5, CHLRE_02g114250v5, CHLRE_05g241950v5

Pathway: Phylloquinone biosynthesis
Plant Reactome R-CRE-1119498; GO: phylloquinone biosynthetic process (GO:0042372)

Part of: Cofactor biosyntheses